Pathway: ABC transporters - Daphnia pulicaria
KEGG pathway dpz02010
Organism: Daphnia pulicaria (Eukaryotes > Animals > other Arthropods > Crustaceans)
Genes are placed on KEGG's reference pathway by orthology. The organism may not use every step.
Class: Environmental Information Processing > Membrane transport

The ATP-binding cassette (ABC) transporters form one of the largest known protein families, and are widespread in bacteria, archaea, and eukaryotes. They couple ATP hydrolysis to active transport of a wide variety of substrates such as ions, sugars, lipids, sterols, peptides, proteins, and drugs. The structure of a prokaryotic ABC transporter usually consists of three components; typically two integral membrane proteins each having six transmembrane segments, two peripheral proteins that bind and hydrolyze ATP, and a periplasmic (or lipoprotein) substrate-binding protein. Many of the genes for the three components form operons as in fact observed in many bacterial and archaeal genomes. On the other hand, in a typical eukaryotic ABC transporter, the membrane spanning protein and the ATP-binding protein are fused, forming a multi-domain protein with the membrane-spanning domain (MSD) and the nucleotide-binding domain (NBD).

Genes:
  124348825: ATP-binding cassette sub-family A member 7-like isoform X1 [K05641]
  124327559: phospholipid-transporting ATPase ABCA3-like [K05643]
  124344239: ATP-binding cassette sub-family A member 10-like [K05648]
  124314027: mitochondrial potassium channel ATP-binding subunit-like [K05655]
  124310688: ATP-binding cassette sub-family B member 10, mitochondrial-like [K05657]
  124312316: ATP-binding cassette sub-family B member 10, mitochondrial-like [K05657]
  124312811: ATP-dependent translocase ABCB1-like isoform X1 [K05658; EC 7.6.2.2]
  124326986: ATP-dependent translocase ABCB1-like isoform X1 [K05658; EC 7.6.2.2]
  Hmt-1 (124342597): ATP-binding cassette sub-family B member 6-like [K05661]
  ABCB7 (124349510): iron-sulfur clusters transporter ABCB7, mitochondrial-like [K05662]
  124344082: multidrug resistance-associated protein 1-like isoform X1 [K05665; EC 7.6.2.3]
  124344256: LOW QUALITY PROTEIN: multidrug resistance-associated protein 1-like [K05665; EC 7.6.2.3]
  124327570: ATP-binding cassette subfamily C member 4-like [K05673]
  124343575: ATP-binding cassette sub-family C member 5-like isoform X1 [K05668]
  124343579: ATP-binding cassette sub-family C member 5-like [K05668]
  124336021: ATP-binding cassette sub-family C member 10-like [K05674]
  ABCD (124310976): ATP-binding cassette sub-family D member 2-like [K05676; EC 7.6.2.4]
  Pmp70 (124329298): ATP-binding cassette sub-family D member 3-like isoform X1 [K05677; EC 7.6.2.4]
  124311978: lysosomal cobalamin transporter ABCD4-like [K05678; EC 7.6.2.8]
  124320290: ATP-binding cassette sub-family G member 1-like [K05679]
  124320302: ATP-binding cassette subfamily G member 4-like isoform X1 [K05679]
  124320303: ATP-binding cassette sub-family G member 1-like [K05679]
  124320304: ATP-binding cassette sub-family G member 1-like [K05679]
  Atet (124335815): ATP-binding cassette sub-family G member 1-like [K05679]
  124312321: ATP-binding cassette sub-family G member 1-like [K05679]
  124320295: ATP-binding cassette sub-family G member 1-like [K05680]
  124320296: ATP-binding cassette subfamily G member 4-like [K05680]
  124320297: ATP-binding cassette sub-family G member 4-like isoform X1 [K05680]
  124320298: ATP-binding cassette subfamily G member 4-like [K05680]
  124312318: ATP-binding cassette sub-family G member 1-like [K05680]
  E23 (124310994): ABC transporter G family member 21-like isoform X1 [K05681]
  124344051: ATP-binding cassette sub-family G member 5-like [K05683]
  124344384: ATP-binding cassette sub-family G member 8-like [K05684]
